# Mismatch repair - Rhizobium lentis
KEGG pathway rln03430
Organism: Rhizobium lentis (Prokaryotes > Bacteria > Alphaproteobacteria > Rhizobium)
Genes are placed on KEGG's reference pathway by orthology. The organism may not use every step.
Class: Genetic Information Processing > Replication and repair

DNA mismatch repair (MMR) is a highly conserved biological pathway that plays a key role in maintaining genomic stability. MMR corrects DNA mismatches generated during DNA replication, thereby preventing mutations from becoming permanent in dividing cells. MMR also suppresses homologous recombination and was recently shown to play a role in DNA damage signaling. Defects in MMR are associated with genome-wide instability, predisposition to certain types of cancer including HNPCC, resistance to certain chemotherapeutic agents, and abnormalities in meiosis and sterility in mammalian systems. The Escherichia coli MMR pathway has been extensively studied and is well characterized. In E. coli, the mismatch-activated MutS-MutL-ATP complex licenses MutH to incise the nearest unmethylated GATC sequence. UvrD and an exonuclease generate a gap. This gap is filled by pol III and DNA ligase. The GATC sites are then methylated by Dam. Several human MMR proteins have been identified based on their homology to E. coli MMR proteins. These include human homologs of MutS and MutL. Although E. coli MutS and MutL proteins are homodimers, human MutS and MutL homologs are heterodimers. The role of hemimethylated dGATC sites as a signal for strand discrimination is not conserved from E. coli to human. Human MMR is presumed to be nick-directed in vivo, and is thought to discriminate daughter and template strands using a strand-specific nick.

## Genes
* mutS (J0663_10720): DNA mismatch repair protein MutS [K03555]
* mutL (J0663_12965): DNA mismatch repair endonuclease MutL [K03572]
* J0663_01605: UvrD-helicase domain-containing protein [K03657; EC 5.6.2.4]
* J0663_11610: ATP-dependent helicase [K03657; EC 5.6.2.4]
* J0663_10090: exodeoxyribonuclease VII large subunit [K03601; EC 3.1.11.6]
* J0663_13305: exodeoxyribonuclease VII small subunit [K03602; EC 3.1.11.6]
* recJ (J0663_18415): single-stranded-DNA-specific exonuclease RecJ [K07462; EC 3.1.-.-]
* J0663_19945: single-stranded DNA-binding protein [K03111]
* dnaE (J0663_17060): DNA polymerase III subunit alpha [K02337; EC 2.7.7.7]
* J0663_10345: DNA polymerase III subunit beta [K02338; EC 2.7.7.7]
* J0663_09310: DNA polymerase III subunit gamma/tau [K02343; EC 2.7.7.7]
* J0663_08620: DNA polymerase III subunit delta [K02340; EC 2.7.7.7]
* J0663_20235: DNA polymerase III subunit delta' [K02341; EC 2.7.7.7]
* J0663_01680: 3'-5' exonuclease [K02342; EC 2.7.7.7]
* dnaQ (J0663_08685): DNA polymerase III subunit epsilon [K02342; EC 2.7.7.7]
* J0663_26995: 3'-5' exonuclease [K02342; EC 2.7.7.7]
* J0663_16220: DNA polymerase III subunit chi [K02339; EC 2.7.7.7]
* ligA (J0663_01690): NAD-dependent DNA ligase LigA [K01972; EC 6.5.1.2]
